One subsystem of AGORA2 Bacteroides cellulosilyticus ERR2221262, a genome-scale metabolic model of Bacteroides cellulosilyticus ERR2221262, version 2.01: 16 reactions and 26 genes.

- D-Fructose 1-phosphate <-> Dihydroxyacetone phosphate + D-Glyceraldehyde in the cytosol. D-Fructose 1-Phosphate D-Glyceraldehyde-3-Phosphate-Lyase (EC 4.1.2.13), encoded by ERR2221262.contigs.RAST.CDS.5414 or ERR2221262.contigs.RAST.CDS.483.
- L-Fuculose 1-phosphate <-> Dihydroxyacetone phosphate + (S)-lactaldehyde in the cytosol. L-fuculose 1-phosphate aldolase (EC 4.1.2.17), encoded by ERR2221262.contigs.RAST.CDS.4297.
- L-Rhamnulose 1-phosphate <-> Dihydroxyacetone phosphate + (S)-lactaldehyde in the cytosol. Rhamnulose-1-phosphate aldolase (EC 4.1.2.19), encoded by ERR2221262.contigs.RAST.CDS.5143.
- L-fucose <-> L-fuculose in the cytosol. L-fucose isomerase (EC 5.3.1.25), encoded by ERR2221262.contigs.RAST.CDS.4296 or ERR2221262.contigs.RAST.CDS.1839.
- ATP + L-fuculose -> ADP + L-Fuculose 1-phosphate + H+ in the cytosol. L-fuculokinase (EC 2.7.1.51), encoded by ERR2221262.contigs.RAST.CDS.4298.
- ATP + D-Mannose -> ADP + H+ + D-Mannose 6-phosphate in the cytosol. Hexokinase (D-Mannose:ATP) (EC 2.7.1.1, 2.7.1.7), no gene assigned.
- D-Mannose 6-phosphate <-> D-Fructose 6-phosphate in the cytosol. Mannose-6-Phosphate Isomerase (EC 5.3.1.8), encoded by ERR2221262.contigs.RAST.CDS.5710 or ERR2221262.contigs.RAST.CDS.2970.
- D-Mannose 1-phosphate <-> D-Mannose 6-phosphate in the cytosol. Phosphomannomutase (EC 5.4.2.8), encoded by ERR2221262.contigs.RAST.CDS.2907.
- GDP + H+ + D-Mannose 1-phosphate -> GDP-alpha-D-mannose(2-) + phosphate in the cytosol. Mannose-1-Phosphate Guanylyltransferase (GDP) (EC 2.7.7.22), encoded by ERR2221262.contigs.RAST.CDS.3564.
- GDP-alpha-D-mannose(2-) -> GDP-4-dehydro-6-deoxy-alpha-D-mannose(2-) + H2O in the cytosol. GDP-D-Mannose Dehydratase (EC 4.2.1.47), encoded by ERR2221262.contigs.RAST.CDS.1120 or ERR2221262.contigs.RAST.CDS.2582.
- GDP-4-dehydro-6-deoxy-alpha-D-mannose(2-) + H+ + NADPH -> GDP-L-fucose(2-) + NADP+ in the cytosol. GDP-L-Fucose Synthase (EC 1.1.1.271), encoded by ERR2221262.contigs.RAST.CDS.2583.
- H2O + mannotriose (beta-1,4) <-> D-Galactose + Melibiose in the cytosol. Alpha-galactosidase (EC 3.2.1.22), encoded by ERR2221262.contigs.RAST.CDS.3186 or ERR2221262.contigs.RAST.CDS.2459 or ERR2221262.contigs.RAST.CDS.2074 or ERR2221262.contigs.RAST.CDS.1445 or ERR2221262.contigs.RAST.CDS.614 or ERR2221262.contigs.RAST.CDS.2073 or ERR2221262.contigs.RAST.CDS.574.
- L-Rhamnose <-> L-Rhamnulose in the cytosol. L-rhamnose isomerase (EC 5.3.1.14), encoded by ERR2221262.contigs.RAST.CDS.5141.
- ATP + L-Rhamnulose -> ADP + H+ + L-Rhamnulose 1-phosphate in the cytosol. rhamnulokinase (EC 2.7.1.5), encoded by ERR2221262.contigs.RAST.CDS.5140.
- D-glucose <-> D-Fructose in the cytosol. xylose isomerase (EC 5.3.1.5), encoded by ERR2221262.contigs.RAST.CDS.4520.
- ATP + D-Fructose -> ADP + D-Fructose 6-phosphate + H+ in the cytosol. Hexokinase (D-Fructose:ATP) (EC 2.7.1.1, 2.7.1.4), encoded by ERR2221262.contigs.RAST.CDS.4663 or ERR2221262.contigs.RAST.CDS.2455.

Subsystem: Fructose and mannose metabolism